Clusters of the STRING functional association network
Organism: Nicotiana tabacum

Cytochrome b561/Cytochrome b reductase 1-like, and Sieve element occlusion N-terminus: LOC107792451, LOC107794224, LOC107794368, LOC107800005, LOC107803207, LOC107806319, LOC107810127, LOC107812127, LOC107813286, LOC107831290, SEO2
Cytochrome b561/Cytochrome b reductase 1-like: LOC107794224, LOC107800005, LOC107810127, LOC107813286, SEO2
Transmembrane ascorbate ferrireductase activity, and SCAMP family: LOC107792451, LOC107794368, LOC107803207, LOC107812127, LOC107831290
DEP domain, and Dimeric alpha-beta barrel: LOC107764497, LOC107777239, LOC107784058, LOC107819314, LOC107820640, LOC107823873
Mixed, incl. Phytochelatin synthase, and VDE lipocalin domain: LOC107759430, LOC107787648, LOC107788911, LOC107795928, LOC107800328, LOC107802535, LOC107804694, LOC107810731, LOC107814274, LOC107815552, LOC107818440, LOC107820529, LOC107825217, LOC107826728, LOC107827098, PCS1
Mixed, incl. Phytochelatin synthase, and Borate transport: LOC107759430, LOC107787648, LOC107802535, LOC107810731, LOC107815552, LOC107818440, LOC107820529, LOC107825217, LOC107826728, LOC107827098, PCS1
Mixed, incl. Borate transport, and Phytochelatin synthase: LOC107759430, LOC107802535, LOC107815552, LOC107818440, LOC107820529, LOC107827098
Phytochelatin synthase, and VHS domain: LOC107787648, LOC107810731, LOC107825217, LOC107826728, PCS1
ISG15 antiviral mechanism, and Initiation factor 4G: LOC107770125, LOC107829212, LOC107759291, LOC107761684, LOC107761915, LOC107764101, LOC107766730, LOC107769164, LOC107771383, LOC107771374, LOC107771688, LOC107772500, LOC107773302, LOC107775042, LOC107775557, LOC107777479, LOC107777566, LOC107779583, LOC107779957, LOC107780004, LOC107781403, LOC107781890, LOC107783621, LOC107783624, LOC107783884, LOC107788342, LOC107790149, LOC107791147, LOC107791448, LOC107792116, LOC107804567, LOC107804833, LOC107804862, LOC107805180, LOC107809091, LOC107809718, LOC107813138, LOC107814763, LOC107818861, LOC107819858, LOC107820514, LOC107821751, LOC107821770, LOC107826912, LOC107830216, LOC107830917, LOC107832342, PABP, EIF-4A-8, EIF-4A-11, EIF-4A-14, EIF-4A-15, EIF-4A-7, EIF-4A-9, eIF4E, eIFiso4E, VDL
ISG15 antiviral mechanism, and Initiation factor 4G: LOC107770125, LOC107829212, LOC107759291, LOC107761684, LOC107761915, LOC107766730, LOC107769164, LOC107771374, LOC107771688, LOC107772500, LOC107773302, LOC107775042, LOC107775557, LOC107777479, LOC107777566, LOC107779583, LOC107779957, LOC107780004, LOC107781403, LOC107781890, LOC107783624, LOC107788342, LOC107790149, LOC107791147, LOC107791448, LOC107792116, LOC107804833, LOC107804862, LOC107805180, LOC107809091, LOC107809718, LOC107813138, LOC107814763, LOC107818861, LOC107819858, LOC107820514, LOC107821751, LOC107821770, LOC107830216, LOC107830917, LOC107832342, PABP, EIF-4A-8, EIF-4A-11, EIF-4A-14, EIF-4A-15, EIF-4A-7, EIF-4A-9, eIF4E, eIFiso4E, VDL
ISG15 antiviral mechanism, and Initiation factor 4G: LOC107770125, LOC107829212, LOC107759291, LOC107761684, LOC107761915, LOC107766730, LOC107771688, LOC107772500, LOC107773302, LOC107775042, LOC107775557, LOC107777479, LOC107777566, LOC107779583, LOC107779957, LOC107780004, LOC107781403, LOC107781890, LOC107783624, LOC107788342, LOC107790149, LOC107791147, LOC107792116, LOC107804833, LOC107804862, LOC107805180, LOC107809091, LOC107809718, LOC107818861, LOC107819858, LOC107820514, LOC107821751, LOC107830216, LOC107830917, LOC107832342, PABP, EIF-4A-8, EIF-4A-11, EIF-4A-14, EIF-4A-15, EIF-4A-7, EIF-4A-9, eIF4E, eIFiso4E, VDL
Cytochrome P450: LOC107760423, LOC107760916, LOC107761622, LOC107762083, LOC107762380, LOC107763576, LOC107764975, LOC107766030, LOC107767075, LOC107767306, LOC107767421, LOC107771758, LOC107772738, LOC107773209, LOC107776323, LOC107776438, LOC107776975, LOC107778026, LOC107781087, LOC107781086, LOC107785610, LOC107785548, LOC107789632, LOC107791513, LOC107791570, LOC107791847, LOC107797749, LOC107797826, LOC107798787, LOC107800075, LOC107800071, LOC107801204, LOC107803438, LOC107804348, LOC107805220, LOC107805537, LOC107805538, LOC107806843, LOC107811331, LOC107813374, LOC107814316, LOC107814910, LOC107816992, LOC107822676, LOC107825439, LOC107826733, LOC107827898, LOC107832265, LOC107826468, LOC107764227, LOC107772019
Cytochrome P450, E-class, group IV, and Cytochrome P450, E-class, group I: LOC107760423, LOC107760916, LOC107761622, LOC107762380, LOC107763576, LOC107764975, LOC107766030, LOC107767075, LOC107767306, LOC107767421, LOC107771758, LOC107773209, LOC107776323, LOC107776438, LOC107776975, LOC107781087, LOC107781086, LOC107785610, LOC107785548, LOC107789632, LOC107791513, LOC107791570, LOC107791847, LOC107797749, LOC107797826, LOC107798787, LOC107800075, LOC107800071, LOC107803438, LOC107804348, LOC107805220, LOC107805537, LOC107805538, LOC107806843, LOC107811331, LOC107813374, LOC107814316, LOC107814910, LOC107816992, LOC107822676, LOC107825439, LOC107826733, LOC107827898, LOC107832265, LOC107764227, LOC107772019
Wax biosynthetic process, and Cytochrome P450: LOC107760916, LOC107761622, LOC107762380, LOC107763576, LOC107764975, LOC107767075, LOC107767306, LOC107771758, LOC107773209, LOC107776323, LOC107776438, LOC107781086, LOC107785610, LOC107785548, LOC107791513, LOC107791847, LOC107797749, LOC107797826, LOC107798787, LOC107800075, LOC107800071, LOC107803438, LOC107805220, LOC107805537, LOC107805538, LOC107806843, LOC107813374, LOC107814316, LOC107814910, LOC107825439, LOC107826733, LOC107832265, LOC107764227
Wax biosynthetic process, and Cytochrome P450, E-class, group I: LOC107761622, LOC107762380, LOC107763576, LOC107764975, LOC107767075, LOC107767306, LOC107771758, LOC107773209, LOC107776438, LOC107791513, LOC107797749, LOC107797826, LOC107798787, LOC107803438, LOC107805538, LOC107813374, LOC107814910, LOC107826733, LOC107832265, LOC107764227
Mixed, incl. Wax biosynthetic process, and Response to insect: LOC107762380, LOC107763576, LOC107764975, LOC107767306, LOC107771758, LOC107776438, LOC107791513, LOC107797826, LOC107798787, LOC107803438, LOC107805538, LOC107813374, LOC107814910, LOC107826733
Wax biosynthetic process, and Cytochrome P450: LOC107767306, LOC107771758, LOC107776438, LOC107814910, LOC107826733
Eukaryotic translation initiation factor 4F complex, and ISG15 antiviral mechanism: LOC107770125, LOC107829212, LOC107761684, LOC107761915, LOC107766730, LOC107771688, LOC107773302, LOC107775557, LOC107777479, LOC107777566, LOC107779583, LOC107779957, LOC107780004, LOC107781403, LOC107783624, LOC107788342, LOC107791147, LOC107792116, LOC107804833, LOC107804862, LOC107805180, LOC107809091, LOC107809718, LOC107818861, LOC107819858, LOC107820514, LOC107821751, LOC107830216, LOC107830917, LOC107832342, PABP, EIF-4A-8, EIF-4A-11, EIF-4A-14, EIF-4A-15, EIF-4A-7, EIF-4A-9, eIF4E, eIFiso4E, VDL
Cytochrome P450, E-class, group IV, and Cytochrome P450, E-class, group I: LOC107762380, LOC107763576, LOC107764975, LOC107791513, LOC107798787, LOC107813374
Mixed, incl. Wax biosynthetic process, and Circadian rhythm: LOC107761622, LOC107767075, LOC107773209, LOC107797749, LOC107832265, LOC107764227
Mixed, incl. Ent-kaurenoate oxidase activity, and Cytochrome P450, E-class, group IV: LOC107760916, LOC107776323, LOC107781086, LOC107785610, LOC107785548, LOC107791847, LOC107800075, LOC107800071, LOC107805220, LOC107805537, LOC107806843, LOC107814316, LOC107825439
Mixed, incl. Ent-kaurenoate oxidase activity, and Wax biosynthetic process: LOC107776323, LOC107785548, LOC107800075, LOC107805220, LOC107805537, LOC107806843, LOC107814316
Eukaryotic translation initiation factor 4F complex, and Polyadenylate binding protein, human types 1, 2, 3, 4: LOC107770125, LOC107829212, LOC107761684, LOC107761915, LOC107766730, LOC107771688, LOC107773302, LOC107777479, LOC107777566, LOC107779583, LOC107779957, LOC107780004, LOC107781403, LOC107788342, LOC107791147, LOC107792116, LOC107804833, LOC107804862, LOC107809091, LOC107809718, LOC107819858, LOC107820514, LOC107821751, LOC107830216, LOC107830917, LOC107832342, PABP, EIF-4A-8, EIF-4A-11, EIF-4A-14, EIF-4A-15, EIF-4A-7, EIF-4A-9, eIF4E, eIFiso4E
Mixed, incl. Cytochrome P450, E-class, group IV, and Response to arsenic-containing substance: LOC107760916, LOC107781086, LOC107785610, LOC107791847, LOC107800071, LOC107825439
Mixed, incl. (+)-Abscisic acid 8-hydroxylase activity, and Cytochrome P450, E-class, group IV: LOC107760423, LOC107766030, LOC107767421, LOC107776975, LOC107781087, LOC107789632, LOC107791570, LOC107804348, LOC107811331, LOC107816992, LOC107822676, LOC107827898, LOC107772019
Mixed, incl. (+)-Abscisic acid 8-hydroxylase activity, and NADPH-hemoprotein reductase activity: LOC107760423, LOC107766030, LOC107767421, LOC107781087, LOC107816992, LOC107822676, LOC107772019
Mixed, incl. Wax biosynthetic process, and Jasmonic acid metabolic process: LOC107762083, LOC107772738, LOC107778026, LOC107801204, LOC107826468
Eukaryotic translation initiation factor 4F complex, and Polyadenylate binding protein, human types 1, 2, 3, 4: LOC107770125, LOC107829212, LOC107761684, LOC107761915, LOC107766730, LOC107771688, LOC107773302, LOC107777479, LOC107777566, LOC107779583, LOC107779957, LOC107780004, LOC107781403, LOC107788342, LOC107791147, LOC107804862, LOC107809091, LOC107809718, LOC107819858, LOC107820514, LOC107821751, LOC107830216, LOC107830917, LOC107832342, EIF-4A-11, EIF-4A-14, EIF-4A-15, EIF-4A-7, eIF4E, eIFiso4E
Mixed, incl. Alkane 1-monooxygenase activity, and Wax biosynthetic process: LOC107765962, LOC107767000, LOC107770969, LOC107797950, LOC107798368, LOC107829550
Mixed, incl. Response to insect, and Wax biosynthetic process: LOC107759081, LOC107760461, LOC107762379, LOC107776782, LOC107788597, LOC107791681, LOC107807333, LOC107811508, LOC107811905, LOC107818863, LOC107822336, LOC107829413
Mixed, incl. R3H domain, and Glucosinolate biosynthesis: LOC107760461, LOC107776782, LOC107791681, LOC107818863, LOC107822336, LOC107829413
Mixed, incl. Response to insect, and Cytochrome P450, E-class, group IV: LOC107759081, LOC107762379, LOC107788597, LOC107807333, LOC107811508, LOC107811905
Brassinosteroid biosynthesis, and Aromatase activity: LOC107760973, LOC107765029, LOC107769009, LOC107771170, LOC107771928, LOC107771909, LOC107776324, LOC107776917, LOC107779615, LOC107780292, LOC107782936, LOC107784003, LOC107784002, LOC107784308, LOC107784307, LOC107785062, LOC107785337, LOC107787184, LOC107789559, LOC107791859, LOC107795325, LOC107795428, LOC107795427, LOC107795780, LOC107795954, LOC107797875, LOC107798651, LOC107799788, LOC107801070, LOC107801839, LOC107802248, LOC107803699, LOC107806423, LOC107807329, LOC107809464, LOC107815168, LOC107816861, LOC107816987, LOC107820183, LOC107820684, LOC107821350, LOC107822994, LOC107823192, LOC107825897, LOC107827361, LOC107827683, LOC107828359, LOC107803700, LOC107776096
Brassinosteroid biosynthesis: LOC107760973, LOC107771928, LOC107776324, LOC107776917, LOC107779615, LOC107780292, LOC107784003, LOC107784002, LOC107784308, LOC107784307, LOC107785062, LOC107787184, LOC107789559, LOC107791859, LOC107795325, LOC107795428, LOC107795427, LOC107795780, LOC107795954, LOC107801070, LOC107803699, LOC107806423, LOC107807329, LOC107809464, LOC107815168, LOC107816861, LOC107816987, LOC107820183, LOC107821350, LOC107822994, LOC107823192, LOC107825897, LOC107827361, LOC107827683, LOC107828359, LOC107803700, LOC107776096
Eukaryotic translation initiation factor 4F complex, and Polyadenylate binding protein, human types 1, 2, 3, 4: LOC107770125, LOC107829212, LOC107761684, LOC107761915, LOC107766730, LOC107771688, LOC107773302, LOC107777479, LOC107777566, LOC107779583, LOC107780004, LOC107781403, LOC107804862, LOC107809091, LOC107809718, LOC107819858, LOC107820514, LOC107821751, LOC107830216, LOC107832342, EIF-4A-11, EIF-4A-15, EIF-4A-7, eIF4E, eIFiso4E
Brassinosteroid biosynthesis: LOC107760973, LOC107771928, LOC107776917, LOC107779615, LOC107780292, LOC107784003, LOC107784002, LOC107784308, LOC107784307, LOC107785062, LOC107787184, LOC107789559, LOC107791859, LOC107795325, LOC107795428, LOC107795427, LOC107795780, LOC107795954, LOC107801070, LOC107803699, LOC107806423, LOC107816861, LOC107816987, LOC107820183, LOC107822994, LOC107823192, LOC107825897, LOC107827361, LOC107827683, LOC107828359, LOC107803700, LOC107776096
Brassinosteroid biosynthesis: LOC107771928, LOC107776917, LOC107779615, LOC107784002, LOC107784307, LOC107785062, LOC107787184, LOC107791859, LOC107795325, LOC107795428, LOC107795427, LOC107795780, LOC107795954, LOC107801070, LOC107820183, LOC107822994, LOC107825897
Brassinosteroid biosynthesis: LOC107771928, LOC107779615, LOC107785062, LOC107787184, LOC107791859, LOC107795325, LOC107795780, LOC107795954, LOC107820183, LOC107822994, LOC107825897
Brassinosteroid biosynthesis, and Brassinosteroid biosynthesis: LOC107771928, LOC107785062, LOC107787184, LOC107791859, LOC107795325, LOC107822994
Eukaryotic translation initiation factor 4F complex, and Polyadenylate binding protein, human types 1, 2, 3, 4: LOC107770125, LOC107829212, LOC107761684, LOC107761915, LOC107771688, LOC107773302, LOC107779583, LOC107780004, LOC107804862, LOC107809091, LOC107809718, LOC107819858, LOC107821751, LOC107830216, LOC107832342, EIF-4A-15, eIF4E, eIFiso4E
